G1 phase

Organism: Eucalyptus grandis
Source: Plant Reactome R-EGR-9640760

Inferred computationally, by protein orthology, from the curated rice pathway; names of forms and residue numbers follow that pathway's proteins.

Part of: Mitosis

Steps (the source gives no order; links and order are inferred where one step's product is used by another):

Step 1. Activation of CDK-activating kinase
Reaction: LOC104425813 + Homologues of CycH-1 => CAK:CycH-1
Location: nucleoplasm
Where:
  Homologues of CycH-1 = any of LOC104432304, EUGRSUZ_B01941
  CAK:CycH-1 = complex of LOC104425813, Homologues of CycH-1
Next: step 3

Step 2. Formation of partially active CDKA:CycD complex
Reaction: LOC104425861 + CycD => CDKA:CycD
Location: nucleoplasm
Where:
  CycD = any of LOC104432921, Homologues of CycD3-2, LOC104449164
  Homologues of CycD3-2 = any of LOC104447862, LOC104453153, EUGRSUZ_E04224, LOC104418505, LOC104449298
  CDKA:CycD = complex of LOC104425861, CycD
Next: step 3, step 4

Step 3. Formation of active Phospho-CDKA:CycD complex
Reaction: CDKA:CycD + ATP => Phospho-CDKA:CycD + ADP
Location: nucleoplasm
Enzyme or catalyst: CAK:CycH-1, cyclin-dependent protein serine/threonine kinase activity (EC 2.7.11.22)
Where:
  Phospho-CDKA:CycD = complex of CycD, phospho-EUGRSUZ_K02300 (LOC104425861)
  phospho-EUGRSUZ_K02300 (LOC104425861): with phosphorylated residue

Step 4. Inactivation of CDKA:CycD complex by binding of CDK inhibitors
Reaction: LOC104425737 + CDKA:CycD => CDKA:CycD:KRP
Location: nucleoplasm
Where:
  CDKA:CycD:KRP = complex of LOC104425737, CDKA:CycD

Participating genes (12): EUGRSUZ_B01941, EUGRSUZ_E04224, LOC104418505, LOC104425737, LOC104425813, LOC104425861, LOC104432304, LOC104432921, LOC104447862, LOC104449164, LOC104449298, LOC104453153